Alcoholism - Equus caballus (horse)
KEGG pathway ecb05034
Organism: Equus caballus (horse) (Eukaryotes > Animals > Mammals > Perissodactyla)
Projected from a reference pathway through KEGG orthologs, so not all of it need apply to this organism.
Class: Human Diseases > Substance dependence

Alcoholism, also called dependence on alcohol (ethanol), is a chronic relapsing disorder that is progressive and has serious detrimental health outcomes. As one of the primary mediators of the rewarding effects of alcohol, dopaminergic ventral tegmental area (VTA) projections to the nucleus accumbens (NAc) have been identified. Acute exposure to alcohol stimulates dopamine release into the NAc, which activates D1 receptors, stimulating PKA signaling and subsequent CREB-mediated gene expression, whereas chronic alcohol exposure leads to an adaptive downregulation of this pathway, in particular of CREB function. The decreased CREB function in the NAc may promote the intake of drugs of abuse to achieve an increase in reward and thus may be involved in the regulation of positive affective states of addiction. PKA signaling also affects NMDA receptor activity and may play an important role in neuroadaptation in response to chronic alcohol exposure.

Interactions and regulation (reference wiring, genes placed by orthology)
Key: -> activation, -| inhibition, => induced expression, =| repressed expression, --- binding, -+- dissociation, ..> indirect effect, -/- lost interaction, ... state change.
Ethanol -| GRIN1 group (GRIN1, GRIN2A, GRIN2B, GRIN2C, GRIN2D, GRIN3A, GRIN3B)
HDAC1 group (HDAC1, HDAC2, HDAC3, HDAC5, HDAC4, HDAC6, HDAC7, HDAC8, HDAC9, HDAC10, HDAC11) --- the complex of H2AC17 group (H2AC17, H2AC16, H2AC15, H2AC4, H2AC5, H2AC12, H2AC11, H2AC6, H2AC8, H2AC7, H2AC19, H2AC18P, H2AC9, H2AC10, H2AL3, H2AC20, H2AC25, MACROH2A1, H2AC13, MACROH2A2, H2AZ1, H2AC14, H2AZ2, H2AB3, H2AJ, H2AC21, H2AL1Q, H2AB1, H2AX, 111771533 [H2A]) + H2BC17 group (H2BC17, H2BC1, H2BC15, H2BC3, H2BC13, H2BC12, H2BC11, H2BC4, H2BC5, H2BC6, H2BC8, H2BC20, H2BW4, H2BC19, H2BW2, H2BC25, H2BC21, H2BC10, H2BC18, H2BC27, H2BC16, H2BC7, H2BC9, H2BL1, H2BC26, H2BK1, H2BW1, LOC100147687, 111772364 [H2B], LOC111772365)
HAT1 --- the complex of H4C13 group (H4C13, H4C1, H4C3, H4C14, H4C15, H4C7, H4C8, H4C16, H4C11, H4C2, H4C4, H4C9) + H3C11 group (H3C11, H3C2, H3C3, H4C19, H3C7, H3-3A, H3-4, H3C1, H3C4, H3C5, H3C15, 100059700 [H3], 106782249 [H3], 111774036 [H3])
Dopamine -> DRD2; DRD1
DRD2 -> GNAI1 group (GNAI1, GNAI3, GNAI2, GNAO1, GNB1, GNB2, GNB3, GNB4, GNB5, GNG2, GNG3, GNG4, GNG5, GNG7, GNG8, GNG10, GNG11, GNG14, GNG12, GNG13, GNGT1, GNGT2)
GNAI1 group -> ADCY5
ADCY5 -> 3',5'-Cyclic AMP
3',5'-Cyclic AMP -> PRKACB/PRKACA
PRKACB/PRKACA -> CREB1 group (CREB1, ATF2, ATF4, CREB3L1, CREB3L4, CREB3L3, CREB3L2, CREB3, CREB5, ATF6B) (phosphorylation)
CREB1 group => CRH; NPY; BDNF
BDNF -> NTRK2
DRD1 -> GNAS/100050675 [GNAS]
GNAS/100050675 [GNAS] -> ADCY5
Ethanol -| SLC29A2/SLC29A1/SLC29A3
Adenosine -> ADORA2A/ADORA2B
ADORA2A/ADORA2B -> GNAS/100050675 [GNAS]
SOS1/SOS2 -> HRAS group (HRAS, KRAS, NRAS, 100051785 [KRAS])
HRAS group -> ARAF/BRAF/RAF1
ARAF/BRAF/RAF1 -> MAP2K1 (phosphorylation)
MAP2K1 -> MAPK1/MAPK3 (phosphorylation)
MAPK1/MAPK3 => PDYN (indirect effect)
CALML4 group (CALML4, CALML5, CALM1, CALML6, CALM3, CALM2, 100070422 [CALM]) -> CAMKK1/CAMKK2; HRAS group
MAPK1/MAPK3 -> CREB1 group (indirect effect)
CREB1 group => FOSB
CAMKK1/CAMKK2 -> CAMK4
CAMK4 -> CREB1 group (phosphorylation)
PKIA -| PRKACB/PRKACA
PRKACB/PRKACA -> PPP1R1B; GRIN1 group (phosphorylation)
PPP1R1B -| PPP1CC/PPP1CA/PPP1CB
PPP1CC/PPP1CA/PPP1CB -| GRIN1 group (dephosphorylation)

Genes
BDNF (100009689): brain-derived neurotrophic factor precursor [K04355]
MAOA (100033867): amine oxidase [flavin-containing] A [K00274; EC 1.4.3.4]
MAOB (100033868): amine oxidase [flavin-containing] B [K00274; EC 1.4.3.4]
ADORA2A (100034039): adenosine receptor A2a [K04266]
HDAC7 (100050617): histone deacetylase 7 isoform X4 [K11408; EC 3.5.1.98]
100050675: neuroendocrine secretory protein 55 [K04632]
RAF1 (100051110): RAF proto-oncogene serine/threonine-protein kinase isoform X1 [K04366; EC 2.7.11.1]
HDAC5 (100051252): histone deacetylase 5 isoform X1 [K11406; EC 3.5.1.98]
GNAO1 (100051282): guanine nucleotide-binding protein G(o) subunit alpha isoform X1 [K04534]
GRIN2A (100051329): glutamate receptor ionotropic, NMDA 2A isoform X1 [K05209]
GNGT1 (100051430): guanine nucleotide-binding protein G(T) subunit gamma-T1 [K04548]
GNG11 (100051499): guanine nucleotide-binding protein G(I)/G(S)/G(O) subunit gamma-11 [K04546]
100051785: LOW QUALITY PROTEIN: GTPase KRas-like [K07827]
GRB2 (100051866): growth factor receptor-bound protein 2 [K04364]
HDAC8 (100052401): histone deacetylase 8 isoform X1 [K11405; EC 3.5.1.98]
GRIN2C (100052410): glutamate receptor ionotropic, NMDA 2C isoform X1 [K05211]
SLC29A2 (100052412): equilibrative nucleoside transporter 2 isoform X1 [K15014]
H4C13 (100052511): histone H4 [K11254]
DDC (100052557): aromatic-L-amino-acid decarboxylase [K01593; EC 4.1.1.28, 4.1.1.105]
GNB3 (100052560): guanine nucleotide-binding protein G(I)/G(S)/G(T) subunit beta-3 isoform X2 [K07825]
H2BC17 (100052568): histone H2B type 2-E [K11252]
H2AC17 (100052624): histone H2A type 1 [K11251]
H2BC1 (100052703): histone H2B type 1-A [K11252]
H3C11 (100052783): histone H3.1 [K11253]
CALML4 (100052798): calmodulin-like protein 4 isoform X2 [K02183]
PRKACB (100052828): cAMP-dependent protein kinase catalytic subunit beta isoform X1 [K04345; EC 2.7.11.11]
H2AC16 (100052837): histone H2A type 1 [K11251]
H2BC15 (100052889): histone H2B type 1-N [K11252]
H2AC15 (100052942): histone H2A type 1-D [K11251]
H4C1 (100053018): histone H4 [K11254]
H3C2 (100053065): histone H3.1 [K11253]
H2AC4 (100053105): histone H2A type 1 [K11251]
PDYN (100053108): proenkephalin-B [K15840]
H2BC3 (100053156): histone H2B type 1-B [K11252]
H2BC13 (100053181): LOW QUALITY PROTEIN: putative histone H2B type 2-D [K11252]
H2AC5 (100053206): histone H2A type 1-E [K11251]
H3C3 (100053259): histone H3.1 [K11253]
H2BC12 (100053279): histone H2B type 1-K [K11252]
ATF2 (100053304): cyclic AMP-dependent transcription factor ATF-2 isoform X1 [K04450]
H2AC12 (100053325): histone H2A type 1-H [K11251]
H2AC11 (100053378): histone H2A type 1 [K11251]
H4C3 (100053403): histone H4 [K11254]
H2BC11 (100053472): histone H2B type 1-J [K11252]
H2BC4 (100053499): histone H2B type 1 [K11252]
H2AC6 (100053545): histone H2A type 1-C [K11251]
H2BC5 (100053645): histone H2B type 1-M [K11252]
H2BC6 (100053695): histone H2B type 1 [K11252]
NPY (100053806): pro-neuropeptide Y [K05232]
H2BC8 (100053847): histone H2B type 1 [K11252]
SOS1 (100053889): son of sevenless homolog 1 isoform X1 [K03099]
H2AC8 (100053897): histone H2A type 1-B/E [K11251]
H2BC20 (100053968): histone H2B type 2-E [K11252]
H2BW4 (100053978): late histone H2B.L4-like [K11252]
H2AC7 (100053994): histone H2A type 1-D [K11251]
H2BC19 (100054015): histone H2B type 2-E [K11252]
H2AC19 (100054058): histone H2A type 2-A [K11251]
H2AC18P (100054113): LOW QUALITY PROTEIN: histone H2A type 2-A-like [K11251]
H2BW2 (100054123): late histone H2B.L4-like [K11252]
H2AC9 (100054146): histone H2A type 1-E [K11251]
H4C14 (100054164): histone H4 [K11254]
H2BC25 (100054193): histone H2B type 2-E-like [K11252]
H2BC21 (100054211): histone H2B type 2-E [K11252]
H4C19 (100054236): uncharacterized protein LOC100054236 [K11253]
H4C15 (100054253): LOW QUALITY PROTEIN: histone H4 [K11254]
H4C7 (100054332): histone H4 [K11254]
H3C7 (100054378): uncharacterized protein LOC100054378 [K11253]
H2AC10 (100054424): histone H2A type 1-D [K11251]
H3-3A (100054462): histone H3.3 [K11253]
H2BC10 (100054473): histone H2B type 1 [K11252]
H4C8 (100054521): histone H4 [K11254]
SLC6A3 (100054747): sodium-dependent dopamine transporter [K05036]
CREB5 (100054803): cyclic AMP-responsive element-binding protein 5 isoform X1 [K09047]
HDAC11 (100055240): histone deacetylase 11 isoform X1 [K11418; EC 3.5.1.98]
H2AL3 (100055360): histone H2A-Bbd type 1 [K11251]
HRAS (100055481): GTPase HRas isoform X1 [K02833]
SLC18A1 (100055485): chromaffin granule amine transporter isoform X1 [K08155]
SLC29A1 (100055498): equilibrative nucleoside transporter 1 [K15014]
GNAI1 (100055673): guanine nucleotide-binding protein G(i) subunit alpha-1 [K04630]
SHC4 (100055699): SHC-transforming protein 4 [K17449]
GNAS (100056464): guanine nucleotide-binding protein G(s) subunit alpha isoform X1 [K04632]
CREB3L1 (100057002): cyclic AMP-responsive element-binding protein 3-like protein 1 isoform X1 [K09048]
CALML5 (100057133): calmodulin-like protein 5 [K02183]
MAPK1 (100057701): mitogen-activated protein kinase 1 isoform X2 [K04371; EC 2.7.11.24]
PPP1CC (100058160): serine/threonine-protein phosphatase PP1-gamma catalytic subunit [K06269; EC 3.1.3.16]
GNAI3 (100058238): guanine nucleotide-binding protein G(k) subunit alpha [K04630]
GNB4 (100058274): guanine nucleotide-binding protein subunit beta-4 [K04538]
CAMKK2 (100058510): calcium/calmodulin-dependent protein kinase kinase 2 isoform X1 [K07359; EC 2.7.11.17]
H2AC20 (100058587): histone H2A type 2-C [K11251]
GNG4 (100058605): guanine nucleotide-binding protein G(I)/G(S)/G(O) subunit gamma-4 [K04541]
SLC18A2 (100058805): synaptic vesicular amine transporter [K08155]
DRD1 (100058846): D(1A) dopamine receptor [K04144]
PPP1CA (100059233): serine/threonine-protein phosphatase PP1-alpha catalytic subunit [K06269; EC 3.1.3.16]
ATF6B (100059348): cyclic AMP-dependent transcription factor ATF-6 beta isoform X1 [K09049]
NRAS (100059469): GTPase NRas [K07828]
100059700: histone H3 [K11253]
GNG7 (100059736): guanine nucleotide-binding protein G(I)/G(S)/G(O) subunit gamma-7 [K04543]
H2BC18 (100059737): histone H2B type 2-F [K11252]
GRIN1 (100059861): glutamate receptor ionotropic, NMDA 1 isoform X1 [K05208]
CAMKK1 (100060657): calcium/calmodulin-dependent protein kinase kinase 1 isoform X1 [K00908; EC 2.7.11.17]
H2BC27 (100060980): histone H2B type 3-A [K11252]
H2AC25 (100061017): histone H2A type 3 [K11251]
ARAF (100061212): serine/threonine-protein kinase A-Raf isoform X2 [K08845; EC 2.7.11.1]
GNB1 (100061395): guanine nucleotide-binding protein G(I)/G(S)/G(T) subunit beta-1 [K04536]
HDAC3 (100061405): histone deacetylase 3 [K11404; EC 3.5.1.98]
H3-4 (100061535): histone H3.1 [K11253]
NTRK2 (100061700): BDNF/NT-3 growth factors receptor isoform X3 [K04360; EC 2.7.10.1]
SHC3 (100061926): SHC-transforming protein 3 [K17448]
GNAI2 (100062085): guanine nucleotide-binding protein G(i) subunit alpha-2 [K04630]
DRD2 (100062195): D(2) dopamine receptor isoform X1 [K04145]
HDAC6 (100062208): histone deacetylase 6 isoform X1 [K11407; EC 3.5.1.98]
CREB3L4 (100062307): cyclic AMP-responsive element-binding protein 3-like protein 4 isoform X1 [K09048]
MACROH2A1 (100062747): core histone macro-H2A.1 isoform X1 [K11251]
CALM1 (100062752): calmodulin-1 [K02183]
H2BC16 (100062934): histone H2B type 2-E [K11252]
GRIN3A (100062954): glutamate receptor ionotropic, NMDA 3A [K05213]
H2AC13 (100063021): histone H2A type 1-H [K11251]
SHC1 (100063053): SHC-transforming protein 1 isoform X2 [K06279]
CREB3L3 (100063153): cyclic AMP-responsive element-binding protein 3-like protein 3 [K09048]
ADORA2B (100063319): adenosine receptor A2b isoform X1 [K04267]
MACROH2A2 (100063355): core histone macro-H2A.2 isoform X1 [K11251]
GNG14 (100063518): putative guanine nucleotide-binding protein G(I)/G(S)/G(O) subunit gamma-14 [K04347]
GRIN2B (100063746): glutamate receptor ionotropic, NMDA 2B [K05210]
GNG3 (100063795): guanine nucleotide-binding protein G(I)/G(S)/G(O) subunit gamma-3 [K04540]
HAT1 (100063802): histone acetyltransferase type B catalytic subunit [K11303; EC 2.3.1.48]
H4C16 (100063835): histone H4 [K11254]
CRH (100063840): corticoliberin [K05256]
PRKACA (100064302): cAMP-dependent protein kinase catalytic subunit alpha isoform X3 [K04345; EC 2.7.11.11]
KRAS (100064473): GTPase KRas isoform X1 [K07827]
CALML6 (100064482): LOW QUALITY PROTEIN: calmodulin-like protein 6 [K02183]
GNG5 (100064813): guanine nucleotide-binding protein G(I)/G(S)/G(O) subunit gamma-5 [K04542]
CREB3L2 (100064828): cyclic AMP-responsive element-binding protein 3-like protein 2 [K09048]
GNG13 (100065327): guanine nucleotide-binding protein G(I)/G(S)/G(O) subunit gamma-13 [K04547]
FOSB (100065680): protein fosB isoform X1 [K09029]
BRAF (100065760): serine/threonine-protein kinase B-raf isoform X2 [K04365; EC 2.7.11.1]
MAP2K1 (100065996): dual specificity mitogen-activated protein kinase kinase 1 isoform X2 [K04368; EC 2.7.12.2]
MAPK3 (100066173): mitogen-activated protein kinase 3 [K04371; EC 2.7.11.24]
SOS2 (100066282): son of sevenless homolog 2 isoform X1 [K03099]
CREB1 (100066388): cyclic AMP-responsive element-binding protein 1 [K05870]
HDAC4 (100067014): histone deacetylase 4 isoform X1 [K11406; EC 3.5.1.98]
GNB2 (100067486): guanine nucleotide-binding protein G(I)/G(S)/G(T) subunit beta-2 [K04537]
CREB3 (100067794): LOW QUALITY PROTEIN: cyclic AMP-responsive element-binding protein 3 [K09048]
H3C1 (100068151): histone H3.1 [K11253]
PPP1R1B (100068204): protein phosphatase 1 regulatory subunit 1B isoform X2 [K15494]
H2BC7 (100068222): histone H2B type 1 [K11252]
H2BC9 (100068321): histone H2B type 1-L [K11252]
GNGT2 (100069660): guanine nucleotide-binding protein G(I)/G(S)/G(O) subunit gamma-T2 isoform X2 [K04549]
HDAC1 (100070281): histone deacetylase 1 [K06067; EC 3.5.1.98]
ATF4 (100070334): cyclic AMP-dependent transcription factor ATF-4 [K04374]
100070422: calmodulin-like protein 3 [K02183]
ADCY5 (100070498): adenylate cyclase type 5 [K08045; EC 4.6.1.1]
PPP1CB (100071067): serine/threonine-protein phosphatase PP1-beta catalytic subunit [K06269; EC 3.1.3.16]
CALM3 (100071150): calmodulin-3 [K02183]
HDAC2 (100072578): histone deacetylase 2 [K06067; EC 3.5.1.98]
SLC29A3 (100072768): equilibrative nucleoside transporter 3 [K15014]
CAMK4 (100073192): calcium/calmodulin-dependent protein kinase type IV [K05869; EC 2.7.11.17]
H2BL1 (100073295): histone H2B subacrosomal variant [K11252]
SHC2 (100146209): SHC-transforming protein 2 [K17447]
HDAC10 (100146361): histone deacetylase 10 isoform X4 [K18671; EC 3.5.1.98]
H2AZ1 (100146489): histone H2A.Z [K11251]
GNB5 (100146498): guanine nucleotide-binding protein subunit beta-5 [K04539]
TH (100146648): tyrosine 3-monooxygenase [K00501; EC 1.14.16.2]
H2AC14 (100147394): histone H2A type 1 [K11251]
LOC100147687 (100147687): histone H2B-like [K11252]
CALM2 (100629145): calmodulin-2 [K02183]
PKIA (100629596): cAMP-dependent protein kinase inhibitor alpha isoform X2 [K15985]
H2AZ2 (100629965): histone H2A.V [K11251]
GNG2 (100630067): guanine nucleotide-binding protein G(I)/G(S)/G(O) subunit gamma-2 [K07826]
GNG10 (100630493): guanine nucleotide-binding protein G(I)/G(S)/G(O) subunit gamma-10 [K04545]
GNG12 (100630574): guanine nucleotide-binding protein G(I)/G(S)/G(O) subunit gamma-12 [K04347]
H4C11 (100630823): histone H4 [K11254]
H4C2 (102148494): histone H4-like [K11254]
GRIN2D (102148904): glutamate receptor ionotropic, NMDA 2D [K05212]
H2AB3 (102149092): histone H2A-Bbd type 2/3 [K11251]
H3C4 (102149722): histone H3.1-like [K11253]
H2AJ (102150778): histone H2A.J [K11251]
H2BC26 (102150902): histone H2B type 3-B [K11252]
H2BK1 (102150908): late histone H2B.L4-like [K11252]
HDAC9 (106780857): histone deacetylase 9 isoform X1 [K11409; EC 3.5.1.98]
GNG8 (106782014): guanine nucleotide-binding protein G(I)/G(S)/G(O) subunit gamma-8 [K04544]
H4C4 (106782239): histone H4 [K11254]
106782249: LOW QUALITY PROTEIN: histone H3.1 [K11253]
H4C9 (106782250): histone H4 [K11254]
H3C5 (106782280): histone H3.1 [K11253]
H2AC21 (106783189): histone H2A type 2-B [K11251]
H2BW1 (111771477): late histone H2B.L4-like [K11252]
111771533: histone H2A-Bbd type 2/3-like [K11251]
H2AL1Q (111771537): histone H2A-Bbd type 1-like [K11251]
H2AB1 (111771646): histone H2A-Bbd type 2/3-like [K11251]
111772364: late histone H2B.L4-like [K11252]
LOC111772365 (111772365): late histone H2B.L4-like [K11252]
H3C15 (111773533): LOW QUALITY PROTEIN: histone H3 [K11253]
111774036: histone H3.3 [K11253]
GRIN3B (111774159): glutamate receptor ionotropic, NMDA 3B [K05214]
H2AX (111774230): histone H2AX [K11251]

Compounds on the reference map, across all species
L-Glutamate; Hydrogen peroxide; Calcium cation; L-Tyrosine; Adenosine; 3,4-Dihydroxy-L-phenylalanine; Ethanol; 3',5'-Cyclic AMP; 3,4-Dihydroxyphenylacetate; Dopamine

Diseases
Alcohol dependence (H01611)

Related pathways
MAPK signaling pathway; Dopaminergic synapse

References
Spanagel R. Alcoholism: a systems approach from molecular physiology to addictive behavior. Physiol Rev 89:649-705 (2009) doi:10.1152/physrev.00013.2008
Newton PM and Messing RO. Intracellular signaling pathways that regulate behavioral responses to ethanol. Pharmacol Ther 109:227-37 (2006) doi:10.1016/j.pharmthera.2005.07.004
Mailliard WS and Diamond I. Recent advances in the neurobiology of alcoholism: the role of adenosine. Pharmacol Ther 101:39-46 (2004) doi:10.1016/j.pharmthera.2003.10.002
Ron D and Jurd R. The "ups and downs" of signaling cascades in addiction. Sci STKE 2005:re14 (2005) doi:10.1126/stke.3092005re14
Diana M et al. Enduring effects of chronic ethanol in the CNS: basis for alcoholism. Alcohol Clin Exp Res 27:354-61 (2003) doi:10.1097/01.ALC.0000057121.36127.19
Moonat S et al. Neuroscience of alcoholism: molecular and cellular mechanisms. Cell Mol Life Sci 67:73-88 (2010) doi:10.1007/s00018-009-0135-y
Pandey SC. The gene transcription factor cyclic AMP-responsive element binding protein: role in positive and negative affective states of alcohol addiction. Pharmacol Ther 104:47-58 (2004) doi:10.1016/j.pharmthera.2004.08.002
Zhang TA et al. Coincident signaling in mesolimbic structures underlying alcohol reinforcement. Biochem Pharmacol 72:919-27 (2006) doi:10.1016/j.bcp.2006.04.022
Maldve RE et al. DARPP-32 and regulation of the ethanol sensitivity of NMDA receptors in the nucleus accumbens. Nat Neurosci 5:641-8 (2002) doi:10.1038/nn877
Lovinger DM. NMDA receptors lose their inhibitions. Nat Neurosci 5:614-6 (2002) doi:10.1038/nn0702-614
Hyman SE et al. Neural mechanisms of addiction: the role of reward-related learning and memory. Annu Rev Neurosci 29:565-98 (2006) doi:10.1146/annurev.neuro.29.051605.113009
Berke JD and Hyman SE. Addiction, dopamine, and the molecular mechanisms of memory. Neuron 25:515-32 (2000) doi:10.1016/S0896-6273(00)81056-9
Clapp P et al. How Adaptation of the Brain to Alcohol Leads to Dependence: A Pharmacological Perspective. Alcohol Res Health 31:310-339 (2008)
Jeanes ZM et al. In vivo chronic intermittent ethanol exposure reverses the polarity of synaptic plasticity in the nucleus accumbens shell. J Pharmacol Exp Ther 336:155-64 (2011) doi:10.1124/jpet.110.171009
Lee AM and Messing RO. Protein kinases and addiction. Ann N Y Acad Sci 1141:22-57 (2008) doi:10.1196/annals.1441.022
Repunte-Canonigo V et al. Increased expression of protein kinase A inhibitor alpha (PKI-alpha) and decreased PKA-regulated genes in chronic intermittent alcohol exposure. Brain Res 1138:48-56 (2007) doi:10.1016/j.brainres.2006.09.115
Logrip ML et al. Dynorphin is a downstream effector of striatal BDNF regulation of ethanol intake. FASEB J 22:2393-404 (2008) doi:10.1096/fj.07-099135
Shukla SD et al. Emerging role of epigenetics in the actions of alcohol. Alcohol Clin Exp Res 32:1525-34 (2008) doi:10.1111/j.1530-0277.2008.00729.x
Pascual M et al. Repeated alcohol administration during adolescence causes changes in the mesolimbic dopaminergic and glutamatergic systems and promotes alcohol intake in the adult rat. J Neurochem 108:920-31 (2009) doi:10.1111/j.1471-4159.2008.05835.x
Li J et al. Region-specific induction of FosB/DeltaFosB by voluntary alcohol intake: effects of naltrexone. Alcohol Clin Exp Res 34:1742-50 (2010) doi:10.1111/j.1530-0277.2010.01261.x
